One subsystem of AGORA2 Ochrobactrum intermedium LMG 3301, a genome-scale metabolic model of Ochrobactrum intermedium LMG 3301, version 2.01: 27 reactions and 40 genes.
Reactions are grouped by the subsystem they have in other AGORA2 strains.

reaction | equation | compartment | EC | gene rule | PMID
alcohol dehydrogenase (ethanol) | Ethanol + NAD+ <=> Acetaldehyde + H+ + NADH | cytoplasm | 1.1.1.1, 1.1.1.71 | g.2725.peg.2913 or g.2725.peg.2483 or g.2725.peg.1449 or g.2725.peg.4458 or g.2725.peg.4458 or g.2725.peg.2913 or g.2725.peg.1449 or g.2725.peg.2483 | -
Aldehyde Dehydrogenase (Acetaldehyde, NAD) | Acetaldehyde + H2O + NAD+ => Acetate + 2 H+ + NADH | cytoplasm | 1.2.1.3, 1.2.1.5 | g.2725.peg.1625 or g.2725.peg.1468 or g.2725.peg.1144 or g.2725.peg.3578 or g.2725.peg.1281 | -
Acetyl Coenzyme A Synthetase | Acetate + ATP + CoA => Acetyl-CoA + AMP + Diphosphate | cytoplasm | 6.2.1.1 | g.2725.peg.1872 or g.2725.peg.1756 or g.2725.peg.1837 | -
pyruvate dehydrogenase (dihydrolipoamide) reversible | S-Acetyldihydrolipoamide + CoA <=> Acetyl-CoA + dihydrolipoamide | cytoplasm | 2.3.1.12 | g.2725.peg.408 or g.2725.peg.3123 | -
pyruvate dehydrogenase (dihydrolipoamide dehydrogenase) | dihydrolipoamide + NAD+ => H+ + lipoamide + NADH | cytoplasm | 1.8.1.4 | g.2725.peg.2791 or g.2725.peg.1681 or g.2725.peg.76 | -
aldehyde dehydrogenase D glyceraldehyde NAD | D-Glyceraldehyde + H2O + NAD+ => D-glycerate + 2 H+ + NADH | cytoplasm | - | g.2725.peg.1625 or g.2725.peg.3578 or g.2725.peg.1281 or g.2725.peg.1468 or g.2725.peg.1144 | -
Enolase | D-Glycerate 2-phosphate <=> H2O + Phosphoenolpyruvate | cytoplasm | 4.2.1.11 | 641118.3.peg.1287 | -
Pyruvate Kinase | ADP + H+ + Phosphoenolpyruvate => ATP + Pyruvate | cytoplasm | 2.7.1.40 | g.2725.peg.1899 | -
L-Lactate Dehydrogenase | L-lactate + NAD+ <=> H+ + NADH + Pyruvate | cytoplasm | 1.1.1.27 | g.2725.peg.477 or g.2725.peg.477 | -
Pyruvate,phosphate dikinase. | ATP + phosphate + Pyruvate => AMP + H+ + Phosphoenolpyruvate + Diphosphate | cytoplasm | 2.7.9.1 | g.2725.peg.4003 | -
aldose 1-epimerase (glucose), reversible | beta D-glucose <=> D-glucose | cytoplasm | 5.1.3.3 | g.2725.peg.4180 | -
Hexokinase (D-Glucose:ATP) | ATP + D-glucose => ADP + D-Glucose 6-phosphate + H+ | cytoplasm | 2.7.1.1, 2.7.1.2 | 641118.3.peg.1969 | -
alpha-D-Glucose 6-phosphate ketol-isomerase | D-Glucose 6-phosphate <=> beta-D-glucose 6-phosphate | cytoplasm | 5.3.1.9 | g.2725.peg.2745 | -
beta-D-Glucose 6-phosphate ketol-isomerase | beta-D-glucose 6-phosphate <=> D-Fructose 6-phosphate | cytoplasm | 5.3.1.9 | g.2725.peg.2745 | -
Phosphofructokinase | ATP + D-Fructose 6-phosphate => ADP + D-Fructose 1,6-bisphosphate + H+ | cytoplasm | 2.7.1.11 | - | -
Fructose-Bisphosphate Aldolase | D-Fructose 1,6-bisphosphate <=> Dihydroxyacetone phosphate + Glyceraldehyde 3-phosphate | cytoplasm | 4.1.2.13 | 641118.3.peg.2123 or 641118.3.peg.2750 | -
Triose-Phosphate Isomerase | Dihydroxyacetone phosphate <=> Glyceraldehyde 3-phosphate | cytoplasm | 5.3.1.1 | 641118.3.peg.1292 or 641118.3.peg.2754 | -
Glyceraldehyde-3-Phosphate Dehydrogenase | Glyceraldehyde 3-phosphate + NAD+ + phosphate <=> 3-Phospho-D-glyceroyl phosphate + H+ + NADH | cytoplasm | 1.2.1.12, 1.2.1.59 | 641118.3.peg.2119 | -
Diphosphoglyceromutase | 3-Phospho-D-glyceroyl phosphate <=> 2,3-bisphosphonato-D-glycerate(5-) + H+ | cytoplasm | 5.4.2.4 | g.2725.peg.4203 or g.2725.peg.4139 | -
D-Glyceraldehyde-3-phosphate:NADP+ oxidoreductase(phosphorylating) | Glyceraldehyde 3-phosphate + NADP+ + phosphate <=> 3-Phospho-D-glyceroyl phosphate + H+ + NADPH | cytoplasm | 1.2.1.13, 1.2.1.59 | 641118.3.peg.2119 | -
Phosphoglycerate Kinase | 3-Phospho-D-glycerate + ATP <=> 3-Phospho-D-glyceroyl phosphate + ADP | cytoplasm | 2.7.2.3 | 641118.3.peg.2121 | -
Fructose-Bisphosphatase | D-Fructose 1,6-bisphosphate + H2O => D-Fructose 6-phosphate + phosphate | cytoplasm | 3.1.3.11 | 641118.3.peg.1427 or 641118.3.peg.2749 | -
Glucose-6-Phosphate Isomerase | D-Glucose 6-phosphate <=> D-Fructose 6-phosphate | cytoplasm | 5.3.1.9 | 641118.3.peg.318 | -
Phosphoglucomutase | D-Glucose 1-phosphate <=> D-Glucose 6-phosphate | cytoplasm | 5.4.2.2, 5.4.2.5, 5.4.2.8 | g.2725.peg.4285 | -
ATPD-glucose 6-phosphotransferase | ATP + beta D-glucose => ADP + beta-D-glucose 6-phosphate + H+ | cytoplasm | 2.7.1.1 | g.2725.peg.1237 | -
Phosphoenolpyruvate Carboxykinase (GTP) | GTP + Oxaloacetate => CO2 + GDP + Phosphoenolpyruvate | cytoplasm | 4.1.1.32 | g.2725.peg.1506 or g.2725.peg.1914 | -
Phosphoglycerate Mutase | D-Glycerate 2-phosphate <=> 3-Phospho-D-glycerate | cytoplasm | 5.4.2.1, 5.4.2.11, 5.4.2.12 | 641118.3.peg.1972 | -

Genes: g.2725.peg.1872, g.2725.peg.1756, g.2725.peg.1837, g.2725.peg.2913, g.2725.peg.2483, g.2725.peg.1449, g.2725.peg.4458, g.2725.peg.1625, g.2725.peg.1468, g.2725.peg.1144, g.2725.peg.3578, g.2725.peg.1281, g.2725.peg.4203, g.2725.peg.4139, 641118.3.peg.1287, 641118.3.peg.2123, 641118.3.peg.2750, 641118.3.peg.1427, 641118.3.peg.2749, g.2725.peg.2745, g.2725.peg.4180, 641118.3.peg.2119, 641118.3.peg.1969, g.2725.peg.1237, g.2725.peg.477, g.2725.peg.408, g.2725.peg.3123, g.2725.peg.2791, g.2725.peg.1681, g.2725.peg.76, g.2725.peg.1506, g.2725.peg.1914, 641118.3.peg.318, 641118.3.peg.2121, 641118.3.peg.1972, g.2725.peg.4285, g.2725.peg.4003, g.2725.peg.1899, 641118.3.peg.1292, 641118.3.peg.2754

Subsystem: Glycolysis/gluconeogenesis